# Protein modification > glycosylation > N-linked glycosylation > dolichol-phosphate-linked oligosaccharide precursor assembly > alpha-1,3-glucosyltransferase (ALG8)

Organism: Coffea canephora
Source: MapMan bin assignment (PLAZA 5.0)

Genes assigned to this bin (1):
- Cc02_g25560

Identifier: 18.1.1.4.10
Parent bin: Protein modification > glycosylation > N-linked glycosylation > dolichol-phosphate-linked oligosaccharide precursor assembly
